YL32 (AGStecher/OMM12-Resource): UDP-N-acetyl-D-galactosamine biosynthesis III
Organism: Enterocloster clostridioformis
6 reactions and 2 genes.

reaction | equation | compartment | EC | gene rule | PMID
D-glucose-6-phosphate aldose-ketose-isomerase | D-glucose-6-phosphate <-> D-fructose-6-phosphate | cytosol | 5.3.1.9 | QQQ98367_1 | -
L-glutamine:D-fructose-6-phosphate isomerase (deaminating) | L-Glutamine + D-fructose-6-phosphate <-> L-Glutamate + D-Glucosamine phosphate | cytosol | 2.6.1.16, 5.3.1.19 | QQR00698_1 | -
L-glutamine:D-fructose-6-phosphate isomerase (deaminating) | L-Glutamine + 6-O-phosphonato-beta-D-fructofuranose <-> L-Glutamate + D-Glucosamine phosphate | cytosol | 2.6.1.16, 5.3.1.19 | QQR00698_1 | -
beta-D-Glucose 6-phosphate ketol-isomerase | beta-D-Glucose 6-phosphate <-> D-fructose-6-phosphate | cytosol | 5.3.1.9 | QQQ98367_1 | -
alpha-D-Glucose 6-phosphate ketol-isomerase | D-glucose-6-phosphate <-> beta-D-Glucose 6-phosphate | cytosol | 5.3.1.9 | QQQ98367_1 | -
alpha-D-Glucose 6-phosphate ketol-isomerase | 6-O-phosphonato-alpha-D-glucopyranose <-> 6-O-phosphonato-beta-D-fructofuranose | cytosol | 5.3.1.9 | QQQ98367_1 | -